Organism: Plantimonas leprariae. Proteins placed by automatic annotation (unreviewed entries).

Sub-pathway: alpha-ribazole from 5,6-dimethylbenzimidazole
Step 1 of 2: nicotinate-nucleotide--dimethylbenzimidazole phosphoribosyltransferase (EC 2.4.2.21). Genes: cobT (F6X38_12505, A0A7V7PNZ5)
  5,6-dimethylbenzimidazole + nicotinate beta-D-ribonucleotide = alpha-ribazole 5'-phosphate + nicotinate + H(+) [RHEA:11196]

Pathway: alpha-ribazole biosynthesis (nucleoside biosynthesis) in Plantimonas leprariae.
